L-methionine biosynthesis via de novo pathway in Halorhabdus tiamatea SARL4B

Class: Amino-acid biosynthesis. Proteins placed by automatic annotation (unreviewed entries).

Sub-pathway: L-homoserine from L-aspartate
Step 1 of 3: aspartate kinase (EC 2.7.2.4). Genes: HTIA_1146 (F7PQF0)
  L-aspartate + ATP = 4-phospho-L-aspartate + ADP [RHEA:23776]

Sub-pathway: O-acetyl-L-homoserine from L-homoserine
Step 1 of 1: homoserine O-acetyltransferase (EC 2.3.1.31). Genes: metXA (HTIA_2368, F7PL31)
  L-homoserine + acetyl-CoA = O-acetyl-L-homoserine + CoA [RHEA:13701]

Not placed at a step:
Other members. Genes: metE (HTIA_0039, F7PI64), HTIA_0688 (F7PPE7)
